MapMan bin: Cell cycle organisation > mitosis and meiosis > meiotic recombination > DNA strand exchange
Species: Malus domestica
Database: MapMan bin assignment (PLAZA 5.0)
Identifier: 13.3.5.4
Parent bin: Cell cycle organisation > mitosis and meiosis > meiotic recombination
Child terms with annotated genes: Cell cycle organisation > mitosis and meiosis > meiotic recombination > DNA strand exchange > recombinase (DMC1) (1); Cell cycle organisation > mitosis and meiosis > meiotic recombination > DNA strand exchange > DMC1-recruitment protein (BRCA2) (1); Cell cycle organisation > mitosis and meiosis > meiotic recombination > DNA strand exchange > RAD51c-XRCC3 accessory DSB repair heterodimer (4); Cell cycle organisation > mitosis and meiosis > meiotic recombination > DNA strand exchange > RPA presynaptic filament assembly factor complex (10); Cell cycle organisation > mitosis and meiosis > meiotic recombination > DNA strand exchange > HOP2-MND1 presynaptic filament stabilization complex (3)

Cell cycle organisation > mitosis and meiosis > meiotic recombination > DNA strand exchange > recombinase (DMC1) (1):
MD16G1200300

Cell cycle organisation > mitosis and meiosis > meiotic recombination > DNA strand exchange > DMC1-recruitment protein (BRCA2) (1):
MD01G1008700

Cell cycle organisation > mitosis and meiosis > meiotic recombination > DNA strand exchange > RAD51c-XRCC3 accessory DSB repair heterodimer (4):
- MD02G1207000
- MD06G1167000
- MD07G1119400
- MD14G1172600

Cell cycle organisation > mitosis and meiosis > meiotic recombination > DNA strand exchange > RPA presynaptic filament assembly factor complex (10):
MD02G1087200, MD06G1015200, MD06G1225500, MD08G1131600, MD12G1025300, MD13G1252800, MD14G1024000, MD14G1212400, MD15G1109200, MD15G1214800

Cell cycle organisation > mitosis and meiosis > meiotic recombination > DNA strand exchange > HOP2-MND1 presynaptic filament stabilization complex (3):
MD13G1044000 MD15G1201700 MD16G1044800
